NAD(+) biosynthesis in Lates calcarifer

Class: Cofactor biosynthesis. Proteins placed by automatic annotation (unreviewed entries).

Sub-pathway: nicotinamide D-ribonucleotide from 5-phospho-alpha-D-ribose 1-diphosphate and nicotinamide
Step 1 of 1: nicotinamide phosphoribosyltransferase (EC 2.4.2.12). Genes: nampt2 (A0A4W6BQE7), NAMPT (A0A4W6D5F3)
  beta-nicotinamide D-ribonucleotide + diphosphate = 5-phospho-alpha-D-ribose 1-diphosphate + nicotinamide + H(+) [RHEA:16149]

Sub-pathway: nicotinate D-ribonucleotide from nicotinate
Step 1 of 1: nicotinate phosphoribosyltransferase (EC 6.3.4.21). Genes: NAPRT (A0A4W6F6Q8)
  5-phospho-alpha-D-ribose 1-diphosphate + nicotinate + ATP + H2O = nicotinate beta-D-ribonucleotide + ADP + phosphate + diphosphate [RHEA:36163]

Sub-pathway: quinolinate from L-kynurenine
Step 1 of 3: kynurenine 3-monooxygenase (EC 1.14.13.9). Genes: KMO (A0A4W6D1W5)
  L-kynurenine + NADPH + O2 + H(+) = 3-hydroxy-L-kynurenine + NADP(+) + H2O [RHEA:20545]
Step 2 of 3: kynureninase (EC 3.7.1.3). Genes: KYNU (A0A4W6ETL4)
  3-hydroxy-L-kynurenine + H2O = 3-hydroxyanthranilate + L-alanine + H(+) [RHEA:25143]
  L-kynurenine + H2O = anthranilate + L-alanine + H(+) [RHEA:16813]
Step 3 of 3: 3-hydroxyanthranilate 3,4-dioxygenase (EC 1.13.11.6). Genes: HAAO (A0A4W6BM24)
  3-hydroxyanthranilate + O2 = (2Z,4Z)-2-amino-3-carboxymuconate 6-semialdehyde [RHEA:17953]

Sub-pathway: nicotinate D-ribonucleotide from quinolinate
Step 1 of 1: nicotinate-nucleotide diphosphorylase (carboxylating) (EC 2.4.2.19). Genes: QPRT (A0A4W6DAD8)
  nicotinate beta-D-ribonucleotide + CO2 + diphosphate = quinolinate + 5-phospho-alpha-D-ribose 1-diphosphate + 2 H(+) [RHEA:12733]

Sub-pathway: deamido-NAD(+) from nicotinate D-ribonucleotide
Step 1 of 1: nicotinate-nucleotide adenylyltransferase (EC 2.7.7.18); nicotinamide-nucleotide adenylyltransferase (EC 2.7.7.1). Genes: NMNAT2 (A0A4W6C654), NMNAT1 (A0A4W6CGT3), NMNAT3 (A0A4W6F3E8)
  nicotinate beta-D-ribonucleotide + ATP + H(+) = deamido-NAD(+) + diphosphate [RHEA:22860]
  beta-nicotinamide D-ribonucleotide + ATP + H(+) = diphosphate + NAD(+) [RHEA:21360]

Sub-pathway: NAD(+) from deamido-NAD(+) (L-Gln route)
Step 1 of 1: NAD(+) synthase (glutamine-hydrolyzing) (EC 6.3.5.1). Genes: NADSYN1 (A0A4W6CZ16)
  deamido-NAD(+) + L-glutamine + ATP + H2O = L-glutamate + AMP + diphosphate + NAD(+) + H(+) [RHEA:24384]
